# Cyanoamino acid metabolism - Romboutsia ilealis
KEGG pathway ril00460
Organism: Romboutsia ilealis (Prokaryotes > Bacteria > Clostridia > Romboutsia)
Derived from the reference map by orthology, which does not show that the pathway is active here.
Only part of this genome's gene assignments is listed here.
Class: Metabolism > Metabolism of other amino acids

[Reactions]
  L-Aspartate => L-Asparagine. ATP + L-Aspartate + Ammonia <=> AMP + Diphosphate + L-Asparagine (R00483, EC 6.3.1.1). Catalysed by aspartate--ammonia ligase: CRIB_2042.
  L-Asparagine => L-Aspartate. L-Asparagine + H2O <=> L-Aspartate + Ammonia (R00485, EC 3.5.1.1). Catalysed by L-asparaginase: CRIB_2145.
  3-Cyano-L-alanine => gamma-Glutamyl-beta-cyanoalanine. 3-Cyano-L-alanine + L-Glutamate <=> gamma-Glutamyl-beta-cyanoalanine + H2O (R03970, EC 2.3.2.2). Catalysed by gamma-glutamyltranspeptidase / glutathione hydrolase: CRIB_215.
  3-Aminopropiononitrile => gamma-Glutamyl-beta-aminopropiononitrile. 3-Aminopropiononitrile + L-Glutamate <=> gamma-Glutamyl-beta-aminopropiononitrile + H2O (R03971, EC 2.3.2.2). Catalysed by gamma-glutamyltranspeptidase / glutathione hydrolase: CRIB_215.
